Organism: Rattus norvegicus (translated from human by orthology)

Regulation collected from pathway and interaction resources:
1. Phosphorylation at Thr287 by Vrk2 [SIGNOR; PMID 37653031]

Target: Tkt
Identifier: P50137
Protein name: Transketolase